(R)-pantothenate biosynthesis in Triticum aestivum

Class: Cofactor biosynthesis. Proteins placed by automatic annotation (unreviewed entries).

Sub-pathway: (R)-pantoate from 3-methyl-2-oxobutanoate
Step 1 of 2: 3-methyl-2-oxobutanoate hydroxymethyltransferase (EC 2.1.2.11). Genes: LOC123069319 (A0A077S100), LOC123060760 (A0A3B6EH81)
  (6R)-5,10-methylene-5,6,7,8-tetrahydrofolate + 3-methyl-2-oxobutanoate + H2O = 2-dehydropantoate + (6S)-5,6,7,8-tetrahydrofolate [RHEA:11824]

Sub-pathway: (R)-pantothenate from (R)-pantoate and beta-alanine
Step 1 of 1: pantoate--beta-alanine ligase (AMP-forming) (EC 6.3.2.1). Genes: LOC123087560 (A0A3B6I2P5), LOC123114370 (A0A3B6LWW1), LOC123123868 (A0A3B6N1E4)
  (R)-pantoate + beta-alanine + ATP = (R)-pantothenate + AMP + diphosphate + H(+) [RHEA:10912]
